A KEGG organism pathway
Organism: Streptococcus acidominimus (Prokaryotes > Bacteria > Bacilli > Streptococcus)
Projected from a reference pathway through KEGG orthologs, so not all of it need apply to this organism.

[Reaction sequence 1]
(1) L-Aspartate => 4-Phospho-L-aspartate. ATP + L-Aspartate <=> ADP + 4-Phospho-L-aspartate (R00480, EC 2.7.2.4). Catalysed by aspartate kinase: thrA (SAME_02086).
(2) 4-Phospho-L-aspartate => L-Aspartate 4-semialdehyde. L-Aspartate 4-semialdehyde + Orthophosphate + NADP+ <=> 4-Phospho-L-aspartate + NADPH + H+ (R02291, EC 1.2.1.11). Catalysed by aspartate-semialdehyde dehydrogenase: asd (SAME_01234).
(3) L-Aspartate 4-semialdehyde <=> L-Homoserine. L-Homoserine + NAD+ <=> L-Aspartate 4-semialdehyde + NADH + H+ (R01773, EC 1.1.1.3). Catalysed by homoserine dehydrogenase: hom (SAME_01396). Alternatively: L-Homoserine + NADP+ <=> L-Aspartate 4-semialdehyde + NADPH + H+ (R01775, EC 1.1.1.3). Catalysed by homoserine dehydrogenase: hom.
(4) L-Homoserine => O-Phospho-L-homoserine. ATP + L-Homoserine <=> ADP + O-Phospho-L-homoserine (R01771, EC 2.7.1.39). Catalysed by homoserine kinase: thrB (SAME_01395).
(5) O-Phospho-L-homoserine => L-Threonine. O-Phospho-L-homoserine + H2O <=> L-Threonine + Orthophosphate (R01466, EC 4.2.3.1). Catalysed by threonine synthase: thrC (SAME_00080).

[Reaction sequence 2]
(1) 3-Phospho-D-glycerate <=> 3-Phosphonooxypyruvate. 3-Phospho-D-glycerate + NAD+ <=> 3-Phosphonooxypyruvate + NADH + H+ (R01513, EC 1.1.1.95). Catalysed by D-3-phosphoglycerate dehydrogenase / 2-oxoglutarate reductase: serA (SAME_00605).
(2) 3-Phosphonooxypyruvate <=> O-Phospho-L-serine. O-Phospho-L-serine + 2-Oxoglutarate <=> 3-Phosphonooxypyruvate + L-Glutamate (R04173, EC 2.6.1.52). Catalysed by phosphoserine aminotransferase: serC (SAME_00603).
(3) O-Phospho-L-serine => L-Serine. O-Phospho-L-serine + H2O <=> L-Serine + Orthophosphate (R00582, EC 3.1.3.3). Catalysed by phosphoserine phosphatase: serB (SAME_01217).

[Further reactions]
Glycine <=> L-Serine. 5,10-Methylenetetrahydrofolate + Glycine + H2O <=> Tetrahydrofolate + L-Serine (R00945, EC 2.1.2.1). Catalysed by glycine hydroxymethyltransferase: glyA (SAME_01198).
L-Serine => Pyruvate. L-Serine <=> Pyruvate + Ammonia (R00220, EC 4.3.1.17). Catalysed by L-serine dehydratase: sdhB (SAME_02455), sdhA (SAME_02456).
Dihydrolipoylprotein => Lipoylprotein. Dihydrolipoylprotein + NAD+ <=> Lipoylprotein + NADH + H+ (R03815, EC 1.8.1.4). Catalysed by dihydrolipoyl dehydrogenase: SAME_00170.
L-Threonine <=> Glycine. L-Threonine <=> Glycine + Acetaldehyde (R00751, EC 4.1.2.48). Catalysed by threonine aldolase: ltaA (SAME_00284).
Glycine <=> L-Allothreonine. L-Allothreonine <=> Glycine + Acetaldehyde (R06171, EC 4.1.2.48). Catalysed by threonine aldolase: ltaA.
L-Allothreonine => L-2-Amino-3-oxobutanoic acid. L-Allothreonine + NADP+ <=> L-2-Amino-3-oxobutanoic acid + NADPH + H+ (R10851, EC 1.1.1.381). Catalysed by 3-hydroxy acid dehydrogenase / malonic semialdehyde reductase: ydfG (SAME_01141).
D-Glycerate => 2-Phospho-D-glycerate. D-Glycerate + ATP <=> 2-Phospho-D-glycerate + ADP (R08572, EC 2.7.1.165). Catalysed by glycerate 2-kinase: glxK (SAME_00834).
2-Phospho-D-glycerate <=> 3-Phospho-D-glycerate (R01518, EC 5.4.2.11). Catalysed by 2,3-bisphosphoglycerate-dependent phosphoglycerate mutase: gpmA_3 (SAME_01788), SAME_02457.

[Compounds on the reference map, across all species]
CO2; Ammonia; Pyruvate; Glycine; Glyoxylate; L-Aspartate; L-Serine; L-Tryptophan; L-Cysteine; Tetrahydrofolate; 2-Oxobutanoate; Choline; 5,10-Methylenetetrahydrofolate; Hydroxypyruvate; L-Threonine; 3-Phospho-D-glycerate; Sarcosine; D-Glycerate; L-Homoserine; Creatine; 5-Aminolevulinate; L-Aspartate 4-semialdehyde; Methylglyoxal; Betaine aldehyde; Guanidinoacetate; 2-Phospho-D-glycerate; Betaine; D-Serine; 1,3-Diaminopropane; O-Phospho-L-serine; N,N-Dimethylglycine; O-Phospho-L-homoserine; [Protein]-S8-aminomethyldihydrolipoyllysine; Aminoacetone; Lipoylprotein; L-Cystathionine; Phosphatidylserine; Dihydrolipoylprotein; 4-Phospho-L-aspartate; (R)-1-Aminopropan-2-ol; 3-Phosphonooxypyruvate; L-2,4-Diaminobutanoate; L-2-Amino-3-oxobutanoic acid; L-Allothreonine; Ectoine; N(gamma)-Acetyldiaminobutyrate; 5-Hydroxyectoine; N(alpha)-Acetyl-L-2,4-diaminobutyrate

This pathway is Glycine, serine and threonine metabolism - Streptococcus acidominimus.
KEGG pathway saco00260
Class: Metabolism > Amino acid metabolism

Serine is derived from 3-phospho-D-glycerate, an intermediate of glycolysis, and glycine is derived from serine. Threonine is an essential amino acid, which animals cannot synthesize. In bacteria and plants, threonine is derived from aspartate.

[Modules complete in this genome]
Serine biosynthesis, glycerate-3P => serine (M00020)
Threonine biosynthesis, aspartate => homoserine => threonine (M00018)

[Related pathways]
Glycolysis / Gluconeogenesis; Citrate cycle (TCA cycle); Purine metabolism; Alanine, aspartate and glutamate metabolism; Cysteine and methionine metabolism; Valine, leucine and isoleucine biosynthesis; Lysine biosynthesis; Arginine and proline metabolism; Cyanoamino acid metabolism; D-Amino acid metabolism; Glycerophospholipid metabolism; Pyruvate metabolism; Glyoxylate and dicarboxylate metabolism; Propanoate metabolism; Methane metabolism; Sulfur metabolism
